(S)-3-hydroxy-3-methylglutaryl-CoA degradation in Pleomassaria siparia CBS 279.74

Class: Metabolic intermediate metabolism. Proteins placed by automatic annotation (unreviewed entries).

Sub-pathway: acetoacetate from (S)-3-hydroxy-3-methylglutaryl-CoA
Step 1 of 1: hydroxymethylglutaryl-CoA lyase (EC 4.1.3.4). Genes: K504DRAFT_531298 (A0A6G1KGX6)
  (3S)-3-hydroxy-3-methylglutaryl-CoA = acetoacetate + acetyl-CoA [RHEA:24404]
